Mannose type O-glycan biosynthesis - Trichoplusia ni (cabbage looper)
KEGG pathway tnl00515
Organism: Trichoplusia ni (cabbage looper) (Eukaryotes > Animals > Insects > Lepidoptera)
Projected from a reference pathway through KEGG orthologs, so not all of it need apply to this organism.
Class: Metabolism > Glycan biosynthesis and metabolism

Reactions:
* Dolichyl phosphate D-mannose + [Protein]-L-serine => (Man)1 (Ser/Thr)1. Dolichyl phosphate D-mannose + [Protein]-L-serine <=> Dolichyl phosphate + G13027 (R07620, EC 2.4.1.109). Catalysed by dolichyl-phosphate-mannose-protein mannosyltransferase: twisted (113492499), rt (113493279).
* (GalNAc)1 (GlcNAc)1 (Man)1 (Rib-ol)1 (P)2 (Ser/Thr)1 => (GalNAc)1 (GlcNAc)1 (Man)1 (Rib-ol)2 (P)3 (Ser/Thr)1. G13093 + CDP-ribitol <=> G13094 + CMP (R12295, EC 2.7.8.-). Catalysed by fukutin-related protein: 113504065.
* (GalNAc)1 (GlcNAc)1 (Man)1 (Rib-ol)2 (Xyl)1 (P)3 (Ser/Thr)1 => (GalNAc)1 (GlcA)1 (GlcNAc)1 (Man)1 (Rib-ol)2 (Xyl)1 (P)3 (Ser/Thr)1. G13095 + UDP-D-glucuronate <=> G13096 + UDP (R12296, EC 2.4.1.-). Catalysed by beta-1,4-glucuronyltransferase 1: 113506556.
* (GalNAc)1 (GlcA)1 (GlcNAc)1 (Man)1 (Rib-ol)2 (Xyl)1 (P)3 (Ser/Thr)1 => (GalNAc)1 (GlcA)1 (GlcNAc)1 (Man)1 (Rib-ol)2 (Xyl)2 (P)3 (Ser/Thr)1. G13096 + UDP-D-xylose <=> G13097 + UDP (R12297, EC 2.4.2.-). Catalysed by glycosyltransferase-like protein LARGE: 113500366.
* (GalNAc)1 (GlcA)1 (GlcNAc)1 (Man)1 (Rib-ol)2 (Xyl)2 (P)3 (Ser/Thr)1 => (GalNAc)1 (GlcA)2 (GlcNAc)1 (Man)1 (Rib-ol)2 (Xyl)2 (P)3 (Ser/Thr)1. G13097 + UDP-D-glucuronate <=> G13098 + UDP (R12298, EC 2.4.1.-). Catalysed by glycosyltransferase-like protein LARGE: 113500366.
